Organism: Chlamydomonas reinhardtii
Source: MapMan bin assignment (PLAZA 5.0)

Exocyst complex (3):
CHLRE_12g551801v5, CHLRE_17g744847v5, CHLRE_09g392000v5

Exocytosis regulation (2):
- CHLRE_07g336050v5 (uncharacterized protein)
- CHLRE_02g089900v5 (uncharacterized protein)

Secretory (3):
- CHLRE_16g683250v5 (uncharacterized protein)
- CHLRE_12g515250v5 (uncharacterized protein)
- CHLRE_07g326400v5 (uncharacterized protein)

MapMan bin: Vesicle trafficking > exocytic trafficking
Identifier: 22.5
Parent bin: Vesicle trafficking
Child terms with annotated genes: Vesicle trafficking > exocytic trafficking > Exocyst complex (3); Vesicle trafficking > exocytic trafficking > exocytosis regulation (2); Vesicle trafficking > exocytic trafficking > secretory vesicle trafficking (3)
